Pathway: Mismatch repair - Defluviicoccus vanus
KEGG pathway dvn03430
Organism: Defluviicoccus vanus (Prokaryotes > Bacteria > Alphaproteobacteria > Defluviicoccus)
Genes are placed on KEGG's reference pathway by orthology. The organism may not use every step.
Class: Genetic Information Processing > Replication and repair

Genes
* mutS (HQ394_10175): DNA mismatch repair protein MutS [K03555]
* mutL (HQ394_15085): DNA mismatch repair endonuclease MutL [K03572]
* HQ394_02510: UvrD-helicase domain-containing protein [K03657; EC 5.6.2.4]
* HQ394_09235: exodeoxyribonuclease VII large subunit [K03601; EC 3.1.11.6]
* HQ394_05195: exodeoxyribonuclease VII small subunit [K03602; EC 3.1.11.6]
* recJ (HQ394_02890): single-stranded-DNA-specific exonuclease RecJ [K07462; EC 3.1.-.-]
* ssb (HQ394_18100): single-stranded DNA-binding protein [K03111]
* dnaE (HQ394_16775): DNA polymerase III subunit alpha [K02337; EC 2.7.7.7]
* HQ394_09925: DNA polymerase III subunit beta [K02338; EC 2.7.7.7]
* HQ394_03080: DNA polymerase III subunit gamma/tau [K02343; EC 2.7.7.7]
* HQ394_10030: DNA polymerase III subunit delta [K02340; EC 2.7.7.7]
* HQ394_01165: DNA polymerase III subunit delta' [K02341; EC 2.7.7.7]
* HQ394_01750: 3'-5' exonuclease [K02342; EC 2.7.7.7]
* HQ394_01755: PAS domain-containing protein [K02342; EC 2.7.7.7]
* dnaQ (HQ394_10455): DNA polymerase III subunit epsilon [K02342; EC 2.7.7.7]
* HQ394_13090: 3'-5' exonuclease [K02342; EC 2.7.7.7]
* HQ394_18940: exonuclease [K02342; EC 2.7.7.7]
* HQ394_08085: DNA polymerase III subunit chi [K02339; EC 2.7.7.7]
* ligA (HQ394_11205): NAD-dependent DNA ligase LigA [K01972; EC 6.5.1.2]
